# Photosynthesis > photophosphorylation > photosystem II > photosynthetic acclimation > regulatory phosphorylation > protein kinase (STN7)

Organism: Amborella trichopoda
Source: MapMan bin assignment (PLAZA 5.0)

Genes assigned to this bin (1):
- ATR0681G159

Identifier: 1.1.1.5.1.1
Parent bin: Photosynthesis > photophosphorylation > photosystem II > photosynthetic acclimation > regulatory phosphorylation
